Organism: Panicum hallii
Source: MapMan bin assignment (PLAZA 5.0)

Genes assigned to this bin (2):
- Pahal.3G023600
- Pahal.8G027200

MapMan bin: Chromatin organisation > post-translational histone modification > histone lysine methylation > COMPASS histone trimethylation complex > component ASH2
Identifier: 12.3.3.1.1
Parent bin: Chromatin organisation > post-translational histone modification > histone lysine methylation > COMPASS histone trimethylation complex
